Iron-sulfur cluster biosynthesis in Moritella marina ATCC 15381

Class: Cofactor biosynthesis. Proteins placed by automatic annotation (unreviewed entries).

Member: cysteine desulfurase (EC 2.8.1.7). Genes: iscS (FR932_14150, A0A5J6WPR5)
  (sulfur carrier)-H + L-cysteine = (sulfur carrier)-SH + L-alanine [RHEA:43892]
